# Chloroalkane and chloroalkene degradation - Streptomyces vietnamensis
KEGG pathway svt00625
Organism: Streptomyces vietnamensis (Prokaryotes > Bacteria > Actinomycetota > Streptomyces)
Projected from a reference pathway through KEGG orthologs, so not all of it need apply to this organism.
Class: Metabolism > Xenobiotics biodegradation and metabolism

Reactions
Chloroacetaldehyde => Chloroacetic acid. Chloroacetaldehyde + NAD+ + H2O <=> Chloroacetic acid + NADH + H+ (R05286, EC 1.2.1.3). Catalysed by aldehyde dehydrogenase (NAD+): SVTN_08080, SVTN_11435, SVTN_17010, SVTN_23795, SVTN_35995.
trans-3-Chloro-2-propene-1-ol => trans-3-Chloroallyl aldehyde. trans-3-Chloro-2-propene-1-ol + NAD+ <=> trans-3-Chloroallyl aldehyde + NADH + H+ (R05233, EC 1.1.1.1). Catalysed by S-(hydroxymethyl)glutathione dehydrogenase / alcohol dehydrogenase: SVTN_08075, SVTN_11240, SVTN_37385; alcohol dehydrogenase, propanol-preferring: SVTN_36135.
trans-3-Chloroallyl aldehyde => trans-3-Chloroacrylic acid. trans-3-Chloroallyl aldehyde + H2O <=> trans-3-Chloroacrylic acid + 2 H+ (R05237, EC 1.2.1.3). Catalysed by aldehyde dehydrogenase (NAD+): SVTN_08080, SVTN_11435, SVTN_17010, SVTN_23795, SVTN_35995.
cis-3-Chloro-2-propene-1-ol => cis-3-Chloroallyl aldehyde. cis-3-Chloro-2-propene-1-ol + NAD+ <=> cis-3-Chloroallyl aldehyde + NADH + H+ (R05234, EC 1.1.1.1). Catalysed by S-(hydroxymethyl)glutathione dehydrogenase / alcohol dehydrogenase: SVTN_08075, SVTN_11240, SVTN_37385; alcohol dehydrogenase, propanol-preferring: SVTN_36135.
cis-3-Chloroallyl aldehyde => cis-3-Chloroacrylic acid. cis-3-Chloroallyl aldehyde + H2O <=> cis-3-Chloroacrylic acid + 2 H+ (R05238, EC 1.2.1.3). Catalysed by aldehyde dehydrogenase (NAD+): SVTN_08080, SVTN_11435, SVTN_17010, SVTN_23795, SVTN_35995.
